1,6-anhydro-N-acetylmuramate degradation in Zymomonas mobilis subsp. mobilis ATCC 10988

Class: Amino-sugar metabolism. Proteins placed by automatic annotation (unreviewed entries).

Member: anhydro-N-acetylmuramic acid kinase (EC 2.7.1.170). Genes: anmK (Zmob_1497, A0A0H3FZT0)
  1,6-anhydro-N-acetyl-beta-muramate + ATP + H2O = N-acetyl-D-muramate 6-phosphate + ADP + H(+) [RHEA:24952]
